Organism: Medicago truncatula
Source: MapMan bin assignment (PLAZA 5.0)

Condensin I/II complex (4):
Medtr7g091430, Medtr8g072890, Medtr7g091420, Medtr8g037325

Condensin I complex (4):
Medtr4g050060, Medtr2g087880, Medtr1g051230, Medtr3g065300

Condensin II complex (4):
Medtr2g436080, Medtr2g436590, Medtr5g015600, Medtr7g110590

MapMan bin: Cell cycle organisation > mitosis and meiosis > chromatin condensation
Identifier: 13.3.1
Parent bin: Cell cycle organisation > mitosis and meiosis
Child terms with annotated genes: Cell cycle organisation > mitosis and meiosis > chromatin condensation > condensin I/II complex (4); Cell cycle organisation > mitosis and meiosis > chromatin condensation > condensin I complex (4); Cell cycle organisation > mitosis and meiosis > chromatin condensation > condensin II complex (4)
